Glycine biosynthesis in Pseudomonas silesiensis

Class: Amino-acid biosynthesis. Proteins placed by automatic annotation (unreviewed entries).

Sub-pathway: glycine from L-serine
Step 1 of 1: glycine hydroxymethyltransferase (EC 2.1.2.1). Genes: glyA (PMA3_03085, A0A191YMU2), glyA (PMA3_17270, A0A191YVQ1), glyA (PMA3_27945, A0A191Z0S1)
  (6R)-5,10-methylene-5,6,7,8-tetrahydrofolate + glycine + H2O = (6S)-5,6,7,8-tetrahydrofolate + L-serine [RHEA:15481]
